# Protein biosynthesis > translation initiation > eIF2A-eIF5B initiator tRNA carrier complex

Organism: Cenchrus purpureus
Source: MapMan bin assignment (PLAZA 5.0)

Protein biosynthesis > translation initiation > eIF2A-eIF5B initiator tRNA carrier complex > component eIF2A (4):
GWHGAORA024322 GWHGAORA024351 GWHGAORA059735 GWHGAORA059752

Protein biosynthesis > translation initiation > eIF2A-eIF5B initiator tRNA carrier complex > Met-tRNA positioning component eIF5B (4):
- GWHGAORA039056
- GWHGAORA035310
- GWHGAORA004087
- GWHGAORA013749

Identifier: 17.4.3
Parent bin: Protein biosynthesis > translation initiation
Child terms with annotated genes: Protein biosynthesis > translation initiation > eIF2A-eIF5B initiator tRNA carrier complex > component eIF2A (4); Protein biosynthesis > translation initiation > eIF2A-eIF5B initiator tRNA carrier complex > Met-tRNA positioning component eIF5B (4)
